Organism: Sorghum bicolor
Source: MapMan bin assignment (PLAZA 5.0)

Fatty acyl omega-hydroxylase (3):
- LOC8058930 (cytochrome P450 86A1)
- LOC8064644 (cytochrome P450 86A2)
- LOC8073927 (cytochrome P450 86A2)

Fatty acyl in-chain hydroxylase (1):
- LOC8072954 (cytochrome P450 77A4)

Very-long-chain fatty acyl omega-hydroxylase (1):
LOC8067126

Omega-hydroxy fatty acyl dehydrogenase (2):
- LOC8070055 (protein HOTHEAD)
- LOC8055580 (protein HOTHEAD)

Monoacylglyceryl ester monomer biosynthesis (2):
LOC8060114, LOC8061765

Acyl-reduction pathway (9):
LOC8057984, LOC8057985, LOC8057990, LOC8057991, LOC8059888, LOC8062537, LOC8072127, LOC8072774, LOC8074569

Alkane-forming pathway (16):
- LOC8084204 (protein ECERIFERUM 1)
- LOC8075154 (cytochrome b5)
- LOC8060280 (protein ECERIFERUM 3)
- LOC8072487 (protein ECERIFERUM 1)
- LOC8058441 (protein ECERIFERUM 3)
- LOC8068659 (cytochrome b5)
- LOC8084699 (protein ECERIFERUM 1)
- LOC8078054 (cytochrome b5)
- LOC8064469 (protein ECERIFERUM 1)
- LOC8085924 (cytochrome b5)
- LOC8065155 (cytochrome b5)
- LOC8067437 (protein ECERIFERUM 1)
- LOC8064159 (NADH--cytochrome b5 reductase 1)
- LOC8058150 (cytochrome b5)
- LOC8085384 (NADH--cytochrome b5 reductase 1)
- LOC8077615 (protein ECERIFERUM 3)

MapMan bin: Cell wall organisation > cutin and suberin > cuticular lipid formation
Identifier: 21.9.1
Parent bin: Cell wall organisation > cutin and suberin
Child terms with annotated genes: Cell wall organisation > cutin and suberin > cuticular lipid formation > fatty acyl omega-hydroxylase (CYP86A) (3); Cell wall organisation > cutin and suberin > cuticular lipid formation > fatty acyl in-chain hydroxylase (1); Cell wall organisation > cutin and suberin > cuticular lipid formation > very-long-chain fatty acyl omega-hydroxylase (CYP86B) (1); Cell wall organisation > cutin and suberin > cuticular lipid formation > omega-hydroxy fatty acyl dehydrogenase (2); Cell wall organisation > cutin and suberin > cuticular lipid formation > monoacylglyceryl ester monomer biosynthesis (2); Cell wall organisation > cutin and suberin > cuticular lipid formation > acyl-reduction pathway (9); Cell wall organisation > cutin and suberin > cuticular lipid formation > alkane-forming pathway (16)
